S-adenosyl-L-methionine biosynthesis in Maylandia zebra

Class: Amino-acid biosynthesis. Proteins placed by automatic annotation (unreviewed entries).

Sub-pathway: S-adenosyl-L-methionine from L-methionine
Step 1 of 1: methionine adenosyltransferase (EC 2.5.1.6). Genes: ENSMZEG00005000513.1 (A0A3P9AS93), ENSMZEG00005007580.1 (A0A3P9BJC2), ENSMZEG00005008856.1 (A0A3P9BPH1), ENSMZEG00005018141.1 (A0A3P9CPJ5), ENSMZEG00005027676.1 (A0A3P9DQV1)
  L-methionine + ATP + H2O = S-adenosyl-L-methionine + phosphate + diphosphate [RHEA:21080]

Not placed at a step:
Other members. Genes: ENSMZEG00005024938.1 (A0A3P9DGA1), ENSMZEG00005028565.1 (A0A3P9DV85)
